Organism: Eucalyptus grandis
Source: MapMan bin assignment (PLAZA 5.0)

Subunit alpha (2):
- LOC104454387 (anthranilate synthase alpha subunit 1, chloroplastic)
- LOC104435302 (anthranilate synthase alpha subunit 2, chloroplastic)

Subunit beta (1):
- LOC104439408 (anthranilate synthase beta subunit 2, chloroplastic)

MapMan bin: Amino acid metabolism > biosynthesis > shikimate family > tryptophan > anthranilate synthase heterodimer
Identifier: 4.1.5.3.1
Parent bin: Amino acid metabolism > biosynthesis > shikimate family > tryptophan
Child terms with annotated genes: Amino acid metabolism > biosynthesis > shikimate family > tryptophan > anthranilate synthase heterodimer > subunit alpha (2); Amino acid metabolism > biosynthesis > shikimate family > tryptophan > anthranilate synthase heterodimer > subunit beta (1)
